A KEGG organism pathway
Organism: Aequorivita iocasae (Prokaryotes > Bacteria > Bacteroidota > Aequorivita)
The steps and any description are KEGG's general ones. This genome's genes are matched to them by orthology.

Reaction sequence 1
Step 1: Propanoyl-CoA => (S)-Methylmalonyl-CoA. ATP + Propanoyl-CoA + HCO3- <=> ADP + Orthophosphate + (S)-Methylmalonyl-CoA (R01859, EC 6.4.1.3). Catalysed by propionyl-CoA carboxylase beta subunit: JK629_10470.
Step 2: (S)-Methylmalonyl-CoA <=> (R)-Methylmalonyl-CoA. (R)-Methylmalonyl-CoA <=> (S)-Methylmalonyl-CoA (R02765, EC 5.1.99.1). Catalysed by methylmalonyl-CoA/ethylmalonyl-CoA epimerase: mce (JK629_05135).
Step 3: (R)-Methylmalonyl-CoA <=> Succinyl-CoA (R00833, EC 5.4.99.2). Catalysed by methylmalonyl-CoA mutase: scpA (JK629_14930), JK629_14940.

Further reactions
  Propanoyl-CoA <=> Propionyladenylate. Propionyladenylate + CoA <=> AMP + Propanoyl-CoA (R00926, EC 6.2.1.1). Catalysed by acetyl-CoA synthetase: acs (JK629_14560).
  Propionyladenylate <=> Propanoate. ATP + Propanoate <=> Diphosphate + Propionyladenylate (R01354, EC 6.2.1.1). Catalysed by acetyl-CoA synthetase: acs.
  Thiamin diphosphate + 2-Oxobutanoate => 2-(alpha-Hydroxypropyl)thiamine diphosphate. 2-Oxobutanoate + Thiamin diphosphate <=> 2-(alpha-Hydroxypropyl)thiamine diphosphate + CO2 (R10996, EC 1.2.4.4). Catalysed by 2-oxoisovalerate dehydrogenase E1 component: JK629_12840, JK629_08160.
  2-(alpha-Hydroxypropyl)thiamine diphosphate + Enzyme N6-(lipoyl)lysine <=> Enzyme N6-(S-propyldihydrolipoyl)lysine + Thiamin diphosphate (R10997, EC 1.2.4.4). Catalysed by 2-oxoisovalerate dehydrogenase E1 component: JK629_12840, JK629_08160.
  Enzyme N6-(dihydrolipoyl)lysine => Enzyme N6-(lipoyl)lysine. Enzyme N6-(dihydrolipoyl)lysine + NAD+ <=> Enzyme N6-(lipoyl)lysine + NADH + H+ (R07618, EC 1.8.1.4). Catalysed by dihydrolipoyl dehydrogenase: lpdA (JK629_12210), lpdA (JK629_14050).
  Acetyl-CoA => Malonyl-CoA. ATP + Acetyl-CoA + HCO3- <=> ADP + Orthophosphate + Malonyl-CoA (R00742, EC 6.4.1.2). Catalysed by acetyl-CoA carboxylase, biotin carboxylase subunit: accC (JK629_05180); acetyl-CoA carboxylase carboxyl transferase subunit alpha: JK629_10170; acetyl-CoA carboxylase carboxyl transferase subunit beta: JK629_01625; acetyl-CoA carboxylase biotin carboxyl carrier protein: accB (JK629_05175).
  Succinate <=> Succinyl-CoA. ATP + Succinate + CoA <=> ADP + Orthophosphate + Succinyl-CoA (R00405, EC 6.2.1.5). Catalysed by succinyl-CoA synthetase alpha subunit: sucD (JK629_12395); succinyl-CoA synthetase beta subunit: sucC (JK629_09770).

Compounds on the reference map, across all species
Acetyl-CoA; Succinate; Thiamin diphosphate; Malonyl-CoA; Succinyl-CoA; beta-Alanine; Propanoyl-CoA; 2-Oxobutanoate; Glycerone phosphate; Propanoate; (S)-Lactate; 3-Oxopropanoate; (S)-Lactaldehyde; Propanal; Acrylic acid; Methylglyoxal; Propane-1,2-diol; (S)-Methylmalonyl-CoA; Propynoate; Lactoyl-CoA; Propenoyl-CoA; 3-Hydroxypropanoate; (R)-Methylmalonyl-CoA; Methylmalonate; 2-Methylcitrate; beta-Alanyl-CoA; Propanoyl phosphate; (Z)-But-2-ene-1,2,3-tricarboxylate; (2S,3R)-3-Hydroxybutane-1,2,3-tricarboxylate; Hydroxyacetone; 3-Hydroxypropionyl-CoA; Propane-1-ol; Propionyladenylate; 2-Hydroxybutanoic acid; 3-Oxopropionyl-CoA; (S)-Methylmalonate semialdehyde; Enzyme N6-(lipoyl)lysine; Enzyme N6-(dihydrolipoyl)lysine; 2-(alpha-Hydroxypropyl)thiamine diphosphate; Enzyme N6-(S-propyldihydrolipoyl)lysine; 2-Methyl-trans-aconitate

The pathway described above: Propanoate metabolism - Aequorivita iocasae
KEGG pathway aic00640
Class: Metabolism > Carbohydrate metabolism

Related pathways
  Glycolysis / Gluconeogenesis; Citrate cycle (TCA cycle); Glycine, serine and threonine metabolism; Cysteine and methionine metabolism; Valine, leucine and isoleucine degradation; beta-Alanine metabolism; Pyruvate metabolism; Pantothenate and CoA biosynthesis
